# IgSF CAM signaling - Papilio xuthus (Asian swallowtail)
KEGG pathway pxu04517
Organism: Papilio xuthus (Asian swallowtail) (Eukaryotes > Animals > Insects > Lepidoptera)
Derived from the reference map by orthology, which does not show that the pathway is active here.

## Interactions and regulation (reference wiring, genes placed by orthology)
Key: -> activation, -| inhibition, => induced expression, =| repressed expression, --- binding, -+- dissociation, ..> indirect effect, -/- lost interaction, ... state change.
106124358 [NRCAM] --- 106124358 [NRCAM]
106124358 [NRCAM] -> PlexA/PlexB; 106123114 [ANK2]/106123133 [ANK2]
106123114 [ANK2]/106123133 [ANK2] --- kst/beta-Spec/alpha-Spec
Fak -> Src64B
Src64B -> Rho1
NetA --- 106125424 [UNC5]/106125582 [UNC5]/106125586 [UNC5]
106125424 [UNC5]/106125582 [UNC5]/106125586 [UNC5] -> csw/106113753 [PTPN11]
Src64B -> 106125424 [UNC5]/106125582 [UNC5]/106125586 [UNC5] (phosphorylation)
Fak -> 106125424 [UNC5]/106125582 [UNC5]/106125586 [UNC5] (phosphorylation)
sl -> D-myo-Inositol 1,4,5-trisphosphate
cno -> Rap1
PDZ-GEF -> Rap1
sli --- 106122604 [ROBO2]/106122639 [ROBO2]/106123578 [ROBO2]
106122604 [ROBO2]/106122639 [ROBO2]/106123578 [ROBO2] -> Abl
106122604 [ROBO2]/106122639 [ROBO2]/106123578 [ROBO2] -| Akt/106121619 [AKT]
Abl -| arm (phosphorylation)
Akt/106121619 [AKT] -| sgg (phosphorylation)
sgg -| arm (phosphorylation)
Magi -> Rap1
106114577 [WASL] -> A1/106118913 [ACTB_G1]/106118914 [ACTB_G1]
106116275 [EPB41L1_2_3] --- alpha-Spec
Cdc42 -> IRSp53
IRSp53 -> A1/106118913 [ACTB_G1]/106118914 [ACTB_G1] (indirect effect)
Pax -| Arf51F
Arf51F -> RhoL/Mtl/106119087 [RAC1]
106121187 [PTPRF] --- 106121187 [PTPRF]
106121187 [PTPRF] -> Liprin-alpha; the complex of ckn + 106122514 [CASK]
Liprin-alpha -> Grip
106124559 [LRRC4C] --- 106121187 [PTPRF]
sns --- sns; rst/106125657 [KIRREL]/106125750 [KIRREL]
rst/106125657 [KIRREL]/106125750 [KIRREL] -> pyd; dock; the complex of baz + par-6 + aPKC; 106122514 [CASK]
dock -> 106114577 [WASL] (indirect effect)
106114577 [WASL] -> Arpc5 group (Arpc5, Arpc4, Arpc3A, Arpc1, Arp3, Arp2, Arpc2) (indirect effect)
Arpc5 group -> A1/106118913 [ACTB_G1]/106118914 [ACTB_G1]
pyd -> Magi (indirect effect)
Magi -> A1/106118913 [ACTB_G1]/106118914 [ACTB_G1]
sns -> pyd; dock; the complex of baz + par-6 + aPKC
rst/106125657 [KIRREL]/106125750 [KIRREL] --- sns; rst/106125657 [KIRREL]/106125750 [KIRREL]
Rho1 group (Rho1, RhoL, Mtl, 106119087 [RAC1]) -> Fak; Pax; 106120759 [MYLK] (indirect effect)
Rho1 group -> Actn
Actn --- A1/106118913 [ACTB_G1]/106118914 [ACTB_G1]
Pkc53E -> P38mapk; bsk; rl (indirect effect)
Dok -> vap (indirect effect)
cno -> smash; Actn; CAP; Vinc/106123123 [VCL]; Cdc42
smash -> A1/106118913 [ACTB_G1]/106118914 [ACTB_G1]
Actn -> A1/106118913 [ACTB_G1]/106118914 [ACTB_G1]
Cdc42 -> 106124389 [IQGAP1] (indirect effect)
Rap1 -> 106124389 [IQGAP1] (indirect effect)
CAP -> A1/106118913 [ACTB_G1]/106118914 [ACTB_G1]
Vinc/106123123 [VCL] -> A1/106118913 [ACTB_G1]/106118914 [ACTB_G1]
106122514 [CASK] -> A1/106118913 [ACTB_G1]/106118914 [ACTB_G1] (indirect effect)
vari -> A1/106118913 [ACTB_G1]/106118914 [ACTB_G1] (indirect effect)
sl -> Calcium cation (indirect effect)
sl -> rl (indirect effect)
106116275 [EPB41L1_2_3] -> A1/106118913 [ACTB_G1]/106118914 [ACTB_G1] (indirect effect)
drk -> Pi3K21B/Pi3K92E (indirect effect)
Pi3K21B/Pi3K92E -> Akt/106121619 [AKT] (indirect effect)
Vav -> sl (indirect effect)
Pi3K21B/Pi3K92E -> Pdk1 (indirect effect)
Pdk1 -> Akt/106121619 [AKT] (indirect effect)

## Genes
106124358: neuroglian isoform X1 [K06756]
106123114: ankyrin-3-like isoform X1 [K09255]
106123133: uncharacterized protein LOC106123133 isoform X1 [K09255]
alpha-Spec (106117175): spectrin alpha chain isoform X1 [K06114]
beta-Spec (106121660): spectrin beta chain isoform X1 [K06115]
kst (106122804): spectrin beta chain, non-erythrocytic 1 isoform X1 [K06115]
A1 (106115748): actin, muscle [K05692]
106118913: actin-5C [K05692]
106118914: actin, cytoplasmic A3a [K05692]
PlexA (106121657): plexin-C1 [K06820]
PlexB (106127671): plexin-C1 [K06820]
Tua2 (106115728): tubulin alpha-1A chain-like [K07374]
106122076: tubulin alpha-1 chain-like [K07374]
Tua1 (106123140): tubulin alpha chain [K07374]
Tua3 (106123554): tubulin alpha-1C chain-like isoform X1 [K07374]
106126431: tubulin alpha-1 chain-like [K07374]
106114401: tubulin beta chain-like [K07375]
106114688: tubulin beta chain-like [K07375]
106114689: tubulin beta-4B chain-like [K07375]
106114719: tubulin beta-4B chain-like [K07375]
106116117: tubulin beta-1 chain-like [K07375]
106116208: tubulin beta chain-like isoform X1 [K07375]
106116211: tubulin beta-1 chain [K07375]
106123163: tubulin beta chain [K07375]
106124384: tubulin beta chain-like [K07375]
106126014: tubulin beta chain-like [K07375]
Cad96Ca (106121251): tyrosine kinase receptor Cad96Ca isoform X1 [K04362; EC 2.7.10.1]
106116275: protein 4.1 homolog [K23961]
Fas2 (106121733): fasciclin-2-like isoform X1 [K06491]
106121822: fasciclin-2-like [K06491]
Appl (106121783): beta-amyloid-like protein isoform X1 [K04520]
Nrx-IV (106115761): neurexin-4 isoform X1 [K07380]
shaker (106113622): potassium voltage-gated channel protein Shaker [K04874]
106117914: dynein light chain 2, cytoplasmic isoform X1 [K10418]
NetA (106121421): netrin-B-like isoform X1 [K06843]
Fak (106128064): focal adhesion kinase 1 isoform X1 [K05725; EC 2.7.10.2]
Src64B (106121419): tyrosine-protein kinase Src64B isoform X1 [K05704; EC 2.7.10.2]
Rho1 (106114416): ras-like GTP-binding protein Rho1 isoform X1 [K04513]
Cdc42 (106126386): cdc42 homolog [K04393]
RhoL (106117489): ras-like GTP-binding protein RhoL [K04392]
106119087: ras-related C3 botulinum toxin substrate 2 [K04392]
Mtl (106122382): ras-related C3 botulinum toxin substrate 1 [K04392]
sl (106126231): 1-phosphatidylinositol 4,5-bisphosphate phosphodiesterase gamma-1 isoform X1 [K01116; EC 3.1.4.11]
106125424: netrin receptor UNC5C-like [K07521]
106125582: netrin receptor unc-5-like isoform X1 [K07521]
106125586: netrin receptor UNC5B-like [K07521]
106113753: tyrosine-protein phosphatase non-receptor type 11-like isoform X1 [K07293; EC 3.1.3.48]
csw (106123389): tyrosine-protein phosphatase non-receptor type 11-like [K07293; EC 3.1.3.48]
sli (106116246): protein slit isoform X1 [K06839]
106122604: protein sax-3-like [K06754]
106122639: netrin receptor DCC-like [K06754]
106123578: roundabout homolog 2-like [K06754]
Abl (106113788): tyrosine-protein kinase Abl [K06619; EC 2.7.10.2]
Akt (106121565): RAC serine/threonine-protein kinase-like [K04456; EC 2.7.11.1]
106121619: RAC-alpha serine/threonine-protein kinase-like isoform X1 [K04456; EC 2.7.11.1]
sgg (106121717): glycogen synthase kinase-3 beta isoform X1 [K03083; EC 2.7.11.26]
arm (106128424): armadillo segment polarity protein isoform X1 [K02105]
106118383: CDK5 and ABL1 enzyme substrate 2 isoform X1 [K28621]
sns (106113500): nephrin isoform X1 [K24496]
106114577: neural Wiskott-Aldrich syndrome protein-like [K23612]
zip (106118940): myosin heavy chain, non-muscle [K10352]
sqh (106117954): myosin regulatory light chain sqh [K12757]
Mlc-c (106123945): myosin-2 essential light chain isoform X1 [K12751]
IRSp53 (106118960): uncharacterized protein LOC106118960 isoform X1 [K05627]
Pax (106128416): paxillin isoform X1 [K05760]
Arf51F (106124732): ADP-ribosylation factor 6 [K07941]
106125657: irregular chiasm C-roughest protein-like [K25874]
106125750: irregular chiasm C-roughest protein-like isoform X1 [K25874]
rst (106125785): irregular chiasm C-roughest protein-like [K25874]
pyd (106116664): tight junction protein ZO-1 isoform X1 [K05701]
Magi (106123164): membrane-associated guanylate kinase, WW and PDZ domain-containing protein 1 [K05631]
dock (106125895): cytoplasmic protein NCK1 [K19862]
Arp2 (106125817): actin-related protein 2 isoform X1 [K17260]
Arp3 (106114415): actin-related protein 3 [K18584]
Arpc1 (106121201): actin-related protein 2/3 complex subunit 1A [K05757]
Arpc2 (106126682): actin-related protein 2/3 complex subunit 2 [K05758]
Arpc3A (106117860): actin-related protein 2/3 complex subunit 3-like [K05756]
Arpc4 (106117690): actin-related protein 2/3 complex subunit 4 [K05755]
Arpc5 (106127625): actin-related protein 2/3 complex subunit 5 [K05754]
baz (106127142): partitioning defective 3 homolog isoform X1 [K04237]
par-6 (106120060): partitioning defective 6 homolog beta [K06093]
aPKC (106126756): atypical protein kinase C isoform X1 [K06069; EC 2.7.11.13]
106122514: peripheral plasma membrane protein CASK isoform X1 [K06103; EC 2.7.11.1]
Pkc53E (106127222): protein kinase C, brain isozyme isoform X1 [K02677; EC 2.7.11.13]
P38mapk (106124912): mitogen-activated protein kinase 14B-like isoform X1 [K04441; EC 2.7.11.24]
bsk (106125616): stress-activated protein kinase JNK isoform X1 [K04440; EC 2.7.11.24]
rl (106127184): mitogen-activated protein kinase 1-like [K04371; EC 2.7.11.24]
106120759: myosin light chain kinase, smooth muscle-like [K00907; EC 2.7.11.18]
Actn (106121667): alpha-actinin, sarcomeric isoform X1 [K05699]
Dok (106122125): docking protein 2 [K20234]
vap (106119507): ras GTPase-activating protein 1 [K04352]
Csk (106119480): tyrosine-protein kinase CSK-like isoform X1 [K05728; EC 2.7.10.4]
Pi3K92E (106128370): phosphatidylinositol 4,5-bisphosphate 3-kinase catalytic subunit delta isoform [K00922; EC 2.7.1.153]
Pi3K21B (106127430): phosphatidylinositol 3-kinase regulatory subunit gamma [K02649]
drk (106118975): protein enhancer of sevenless 2B [K04364]
Pdk1 (106121263): 3-phosphoinositide-dependent protein kinase 1 [K06276; EC 2.7.11.1]
106124076: integrin alpha-4-like [K06483]
mys (106128441): integrin beta-PS [K05719]
cno (106125048): afadin-like [K05702]
PDZ-GEF (106120182): rap guanine nucleotide exchange factor 2 [K08018]
Rap1 (106122542): ras-like protein 3 [K04353]
106115966: uncharacterized protein LOC106115966 isoform X1 [K06095]
Patj (106124854): patj homolog [K06095]
106121187: tyrosine-protein phosphatase Lar isoform X1 [K05695; EC 3.1.3.48]
106124559: uncharacterized protein LOC106124559 [K07523]
106113075: neuroligin-1-like [K07378]
106114584: neuroligin-4, X-linked-like [K07378]
106127439: neuroligin-1 [K07378]
Nlg3 (106127516): neuroligin-4, Y-linked isoform X1 [K07378]
106127780: neuroligin-4, Y-linked-like [K07378]
Liprin-alpha (106116488): liprin-alpha [K26226]
Grip (106125367): glutamate receptor-interacting protein 1 isoform X1 [K20251]
ckn (106118766): caskin-2 [K21952]
mim (106118608): uncharacterized protein LOC106118608 isoform X1 [K20128]
smash (106116687): uncharacterized protein LOC106116687 isoform X1 [K06084]
CAP (106115732): uncharacterized protein LOC106115732 isoform X1 [K06086]
Vinc (106123063): vinculin-like [K05700]
106123123: uncharacterized protein LOC106123123 [K05700]
106124389: ras GTPase-activating-like protein IQGAP1 [K16848]
vari (106127603): MAGUK p55 subfamily member 6 [K28619]
Vav (106117214): protein vav isoform X1 [K05730]
Arr2 (106125523): arrestin homolog [K13805]
Dsor1 (106119435): dual specificity mitogen-activated protein kinase kinase dSOR1 [K04368; EC 2.7.12.2]
106113379: TNF receptor-associated factor 6-like [K03175; EC 2.3.2.27]
